Penicillin and cephalosporin biosynthesis - Leptospira tipperaryensis
KEGG pathway laj00311
Organism: Leptospira tipperaryensis (Prokaryotes > Bacteria > Spirochaetota > Leptospira)
Genes are placed on KEGG's reference pathway by orthology. The organism may not use every step.
Class: Metabolism > Biosynthesis of other secondary metabolites

Penicillins (Penams) and cephalosporins (cephems) are beta-lactam antibiotics containing 6-aminopenicillanate (6-APA) and 7-aminocephalosporanate (7-ACA) nuclei, respectively. 6-APA and 7-ACA are key intermediates for a variety of semisynthetic penicillin and cephalosporin derivatives. Penicillins are produced only by fungi, while cephalosporins (including cephamycins) are produced by fungi and bacteria. Both antibiotics are synthesized from L-2-aminoadipate, L-cysteine and L-valine through a common pathway. It starts with the condensation of these three amino acids by the non-ribosomal peptide synthetase to form the tripeptide delta-(L-2-aminoadipyl)-L-cysteinyl-D-valine (ACV). The linear ACV tripeptide is then converted to bicyclic isopenicillin N by isopenicillin N synthase, in which the beta-lactam ring is formed. Isopenicillin N is the branch point of penicillin and cephalosporin pathways.

## Reactions
* Cephalosporin C => Deacetylcephalosporin C. Cephalosporin C + H2O <=> Deacetylcephalosporin C + Acetate (R03062, EC 3.1.1.41). Catalysed by cephalosporin-C deacetylase: A0128_11140.
* Penicillin => 6-Aminopenicillanate. Penicillin + H2O <=> Carboxylate + 6-Aminopenicillanate (R02170, EC 3.5.1.11). Catalysed by penicillin G amidase: A0128_17975.
